D-glucarate degradation in Pseudomonas lini

Class: Carbohydrate acid metabolism. Proteins placed by automatic annotation (unreviewed entries).

Sub-pathway: 2,5-dioxopentanoate from D-glucarate
Step 1 of 2: glucarate dehydratase (EC 4.2.1.40). Genes: SAMN04490191_3007 (A0A0J6H597)
  D-glucarate = 5-dehydro-4-deoxy-D-glucarate + H2O [RHEA:14573]
Step 2 of 2: 5-dehydro-4-deoxyglucarate dehydratase (EC 4.2.1.41). Genes: SAMN04490191_0165 (A0A0J6H715)
  5-dehydro-4-deoxy-D-glucarate + H(+) = 2,5-dioxopentanoate + CO2 + H2O [RHEA:24608]
